Organism: Vitis vinifera
Source: GrapeCyc enzyme list, placed on PMN pathways by enzyme name (computationally predicted pathway/genome database)

Reactions in order:
1. starch + n ATP + n H2O => a 6-phosphogluco-amylopectin + n AMP + n phosphate (EC 2.7.9.4)
   no enzyme is linked to this step in the database
2. a 6-phosphogluco-amylopectin + n ATP + n H2O => a 6-phosphogluco-3-phosphogluco-amylopectin + n AMP + n phosphate (EC 2.7.9.5)
   enzyme: 6-phosphoglucan starch, water dikinase, encoded by Vitvi08g01353
3. a 6-phosphogluco-3-phosphogluco-amylopectin + n H2O => an exposed unphosphorylated, unbranched malto-oligosaccharide tail on amylopectin + n phosphate (EC 3.1.3)
   enzyme: 6-phosophogluco-3-phosphogluco-starch phosphatase, encoded by Vitvi14g01762, Vitvi15g00210
4. a 6-phosphogluco-amylopectin + n H2O => an exposed unphosphorylated, unbranched malto-oligosaccharide tail on amylopectin + n phosphate (EC 3.1.3)
   enzyme: 6-phosophogluco-starch phosphatase, encoded by Vitvi14g01762, Vitvi15g00210
   follows step 1
5. an exposed unphosphorylated, unbranched malto-oligosaccharide tail on amylopectin + n H2O => maltose + an exposed unphosphorylated, (α-1,6)-branched malto-oligosaccharide tail on amylopectin (EC 3.2.1.2)
   no enzyme is linked to this step in the database
   follows step 3
6. an exposed unphosphorylated, (α-1,6)-branched malto-oligosaccharide tail on amylopectin + n H2O => amylopectin + n linear malto-oligosaccharide (EC 3.2.1.68)
   no enzyme is linked to this step in the database
   follows step 7
7. a linear malto-oligosaccharide + H2O => a linear malto-oligosaccharide + maltose (EC 3.2.1.2)
   no enzyme is linked to this step in the database
8. a glucan + maltotriose <=> a glucan + D-glucopyranose (EC 2.4.1.25)
   no enzyme is linked to this step in the database
9. an exposed unphosphorylated, unbranched malto-oligosaccharide tail on amylopectin + n H2O => amylopectin + maltose (EC 3.2.1.2)
   no enzyme is linked to this step in the database
   follows step 3, 4

Genes (3): Vitvi08g01353, Vitvi14g01762, Vitvi15g00210

The pathway described above is: starch degradation II

Identifier: PWY-6724
Synonyms: starch mobilization in chloroplast stroma; transitory starch degradation in chloroplast stroma; starch degradation in chloroplast stroma
Pathway class: Starch Degradation
Linked pathways: starch -> starch biosynthesis; D-GLUCOSE -> to cytosol -> sucrose biosynthesis I (from photosynthesis)
Evidence in the reference record: computational, experimental
References: PMID 12508068, 10907795, 15286293, 20443193, 11468361, 9750347, 9761796, 11359613, 12508060, 10652124, 20192737, 17631522, 20018599, 19141707

Summary (from the reference record of this pathway):
General Background Plants accumulate and mobilize starch in both photosynthetic tissue (leaves) and non-photosynthetic storage tissues (such as tuber and seed endosperm). In leaves, starch is synthesized during the light period and is degraded during the dark period. In storage tissues, starch is degraded during tuber sprouting and seed germinating. Except for seed endosperm where starch degradation occurs in an acellular tissue, starch degradation generally occurs in the plastids (chloroplast of leaves and amyloplast of tubers) where starch accumulates. Isoforms of the starch degradation enzymes are also found and in many cases abundant in extra-plastidic subcellular locations in leaves and tubers. Their physiological functions are not well understood [PMID 20192737]. About This Pathway In leaves, starch biosynthesis leads to the formation of granules in the chloroplast stroma during the light period and the granules are degraded during the dark period. The starch granules have very complex structures. Starch is composed of two different polyglucan chains, amylopectins and α-amyloses. The amylopectin chains form double helices that are tightly packed in layers of crystalline lamellae. Starch degradation must proceed from the outside of these granules and requires the disruption of the tight association between amylopectin chains [PMID 20192737]. Recent work has helped to reveal multiple enzymes that are involved in making the exterior polyglucan chains on the starch polymers more accessible to hydrolytic degradation. Notably, in Arabidopsis two enzymes, glucan, water dikinase (GWD) [PMID 16914145, 17666166] and phosphoglucan, water dikinase (PWD) [PMID 15686522, 15618411] sequentially catalyze the addition of phosphate to the C6 and then the C3 residues of glucosyl residues in the amylopectin chains to move them from an insoluble to a soluble state [PMID 19325165, 20192737]. The SEX4 glucan phosphatase can help to make these soluble chains better substrates for the hydrolytic activity of β-amylases by removing the phosphates residues [PMID 20192737]. β-amylases such as BAM3 remove maltose units from the α-1,4-linked unbranched chains of the amylopectin. Maltose is then transported out of the chloroplast for inclusion in various cytosolic sugar metabolism pathways. As BAM3 and other chloroplastic β-amylases release maltose from the exposed chains, they eventually encounter branch points introduced by α-1,6-linked glucosyl residues. Glucoses linked in this manner are not substrates for β-amylases so these enzymes cannot act on the exposed chains again until a debranching enzyme, such as isoamylase 3 (ISA3) removes the α-1,6 linkages. Chloroplastic β-amylases can then continue to release maltose units for export. Malto-oligosaccharide chains containing fewer than four glucosyl residues can be acted on by DPE1 or other chloroplastic disproportionating enzymes to release glucose. This glucose is also be transported to the cytosol for use in sugar metabolism [PMID 20192737]. Though it is not depicted in this pathway, Chloroplastic β-amylases enzymes also likey act on any α-1,4-linked-malto-oligosaccharide chains that are free in the stroma that contain at least four glucose residues [PMID 20192737]. In some species, including Chlamydomonas reinhardtii [PMID 17018036]and Oryza sativa (rice) [PMID 18621947], the malto-oligosaccharides may also be broken down to α-D-glucose 1-phosphate by malto-oligosaccharide phosphorylase enzymes (see reaction). Although a chloroplastic enzyme with this activity can be found in Arabidopsis (PHS1), there is no evidence that it actually participates in starch degradation in that species [PMID 15173560]. In general, the potential in planta role of these enzymes in starch degradation remains a matter of on-going debate and investigation [PMID 20192737].
